A KEGG organism pathway
Organism: Candidatus Ornithobacterium hominis (Prokaryotes > Bacteria > Bacteroidota > Ornithobacterium)
Derived from the reference map by orthology, which does not show that the pathway is active here.
Only part of this genome's gene assignments is listed here.

## Reactions
  GTP => 2,5-Diamino-6-(5-phospho-D-ribosylamino)pyrimidin-4(3H)-one. GTP + 4 H2O <=> Formate + 2,5-Diamino-6-(5-phospho-D-ribosylamino)pyrimidin-4(3H)-one + 2 Orthophosphate (R00425, EC 3.5.4.25). Catalysed by 3,4-dihydroxy 2-butanone 4-phosphate synthase / GTP cyclohydrolase II: MSHRCOH1_04040.
  2,5-Diamino-6-(5-phospho-D-ribosylamino)pyrimidin-4(3H)-one => 5-Amino-6-(5'-phosphoribosylamino)uracil. 2,5-Diamino-6-(5-phospho-D-ribosylamino)pyrimidin-4(3H)-one + H2O <=> 5-Amino-6-(5'-phosphoribosylamino)uracil + Ammonia (R03459, EC 3.5.4.26). Catalysed by diaminohydroxyphosphoribosylaminopyrimidine deaminase / 5-amino-6-(5-phosphoribosylamino)uracil reductase: ribD (MSHRCOH1_04765).
  5-Amino-6-(5'-phosphoribosylamino)uracil => 5-Amino-6-(5'-phospho-D-ribitylamino)uracil. 5-Amino-6-(5'-phospho-D-ribitylamino)uracil + NADP+ <=> 5-Amino-6-(5'-phosphoribosylamino)uracil + NADPH + H+ (R03458, EC 1.1.1.193). Catalysed by diaminohydroxyphosphoribosylaminopyrimidine deaminase / 5-amino-6-(5-phosphoribosylamino)uracil reductase: ribD.
  D-Ribulose 5-phosphate => L-3,4-Dihydroxybutan-2-one 4-phosphate. D-Ribulose 5-phosphate <=> L-3,4-Dihydroxybutan-2-one 4-phosphate + Formate (R07281, EC 4.1.99.12). Catalysed by 3,4-dihydroxy 2-butanone 4-phosphate synthase / GTP cyclohydrolase II: MSHRCOH1_04040.
  5-Amino-6-(1-D-ribitylamino)uracil + L-3,4-Dihydroxybutan-2-one 4-phosphate => 6,7-Dimethyl-8-(D-ribityl)lumazine. 5-Amino-6-(1-D-ribitylamino)uracil + L-3,4-Dihydroxybutan-2-one 4-phosphate <=> 6,7-Dimethyl-8-(D-ribityl)lumazine + 2 H2O + Orthophosphate (R04457, EC 2.5.1.78). Catalysed by 6,7-dimethyl-8-ribityllumazine synthase: ribH (MSHRCOH1_00070).
  Riboflavin => FMN. ATP + Riboflavin <=> ADP + FMN (R00549, EC 2.7.1.26). Catalysed by riboflavin kinase / FMN adenylyltransferase: MSHRCOH1_03355.
  FMN => FAD. ATP + FMN <=> Diphosphate + FAD (R00161, EC 2.7.7.2). Catalysed by riboflavin kinase / FMN adenylyltransferase: MSHRCOH1_03355.

The pathway described above: Riboflavin metabolism - Candidatus Ornithobacterium hominis
KEGG pathway ohm00740
Class: Metabolism > Metabolism of cofactors and vitamins
